EMBL GEMs Desulfuromonas soudanensis WTL: Nucleotide Salvage Pathway
Organism: Desulfuromonas soudanensis WTL
80 reactions and 53 genes.
The model file names no subsystems; reactions are grouped by the subsystem or pathway that their identifiers have in BiGG, VMH, KEGG or MetaCyc, so a group may be only a fragment of its pathway.

1. Adenosine deaminase (ADA), EC 3.5.4.4
   Adenosine + H+ + H2O → Inosine + Ammonium  (cytosol)
   Genes: WP_082351138.1

2. Purine-nucleoside phosphorylase (Inosine) (PUNP5), EC 2.4.2.15
   Inosine + Phosphate ⇌ Hypoxanthine + Alpha-D-Ribose 1-phosphate  (cytosol)
   Genes: WP_053550136.1

3. Hypoxanthine dehydrogenase (HXAND), EC 1.17.1.4
   H2O + Hypoxanthine + NAD+ → H+ + NADH + Xanthine  (cytosol)
   Genes: WP_053549268.1 or WP_053549270.1 or WP_082350996.1

4. Purine-nucleoside phosphorylase (Xanthosine) (PUNP7), EC 2.4.2.1
   Phosphate + Xanthosine ⇌ Alpha-D-Ribose 1-phosphate + Xanthine  (cytosol)
   Genes: WP_053550136.1

5. Purine-nucleoside phosphorylase (Adenosine) (PUNP1), EC 2.4.2.1
   Adenosine + Phosphate ⇌ Adenine + Alpha-D-Ribose 1-phosphate  (cytosol)
   Genes: WP_053550136.1

6. Adenine phosphoribosyltransferase (ADPT), EC 2.4.2.8
   Adenine + 5-Phospho-alpha-D-ribose 1-diphosphate → AMP + Diphosphate  (cytosol)
   Genes: WP_053550792.1 or WP_053551227.1

7. Purine-nucleoside phosphorylase (Deoxyadenosine) (PUNP2), EC 2.4.2.1
   Deoxyadenosine + Phosphate ⇌ 2-Deoxy-D-ribose 1-phosphate + Adenine  (cytosol)
   Genes: WP_053550136.1

8. Deoxyuridine phosphorylase (DURIPP), EC 2.4.2.4
   Deoxyuridine + Phosphate ⇌ 2-Deoxy-D-ribose 1-phosphate + Uracil  (cytosol)
   Genes: WP_053550136.1

9. Purine-nucleoside phosphorylase (Deoxyguanosine) (PUNP4), EC 2.4.2.4
   Deoxyguanosine + Phosphate ⇌ 2-Deoxy-D-ribose 1-phosphate + Guanine  (cytosol)
   Genes: WP_053550136.1

10. Purine-nucleoside phosphorylase (Deoxyinosine) (PUNP6), EC 2.4.2.4
   Deoxyinosine + Phosphate ⇌ 2-Deoxy-D-ribose 1-phosphate + Hypoxanthine  (cytosol)
   Genes: WP_053550136.1

11. Thymidine phosphorylase (TMDPP), EC 2.4.2.4
   Phosphate + Thymidine ⇌ 2-Deoxy-D-ribose 1-phosphate + Thymine  (cytosol)

12. Hypoxanthine phosphoribosyltransferase (Hypoxanthine) (HXPRT), EC 2.4.2.8
   Hypoxanthine + 5-Phospho-alpha-D-ribose 1-diphosphate → IMP + Diphosphate  (cytosol)
   Genes: WP_053551227.1

13. Guanine phosphoribosyltransferase (GUAPRT), EC 2.4.2.8
   Guanine + 5-Phospho-alpha-D-ribose 1-diphosphate → GMP + Diphosphate  (cytosol)
   Genes: WP_053551227.1

14. Guanylate kinase (GMP:ATP) (GK1), EC 2.7.4.8
   ATP + GMP ⇌ ADP + GDP  (cytosol)
   Genes: WP_053550567.1

15. Purine-nucleoside phosphorylase (Guanosine) (PUNP3), EC 2.4.2.15
   Guanosine + Phosphate ⇌ Guanine + Alpha-D-Ribose 1-phosphate  (cytosol)
   Genes: WP_053550136.1

16. Pyrimidine-nucleoside phosphorylase (uracil) (PYNP2r), EC 2.4.2.3
   Phosphate + Uridine ⇌ Alpha-D-Ribose 1-phosphate + Uracil  (cytosol)

17. Uracil phosphoribosyltransferase (UPPRT), EC 2.4.2.9
   5-Phospho-alpha-D-ribose 1-diphosphate + Uracil → Diphosphate + UMP  (cytosol)
   Genes: WP_053549933.1 or WP_053550729.1

18. 5'-nucleotidase (UMP) (NTD2), EC 3.1.3.5
   H2O + UMP → Phosphate + Uridine  (cytosol)
   Genes: WP_053551852.1

19. UMP kinase (UMPK), EC 2.7.4.4
   ATP + UMP ⇌ ADP + UDP  (cytosol)
   Genes: WP_053550255.1

20. Xanthine dehydrogenase (XAND), EC 1.17.1.4
   H2O + NAD+ + Xanthine → H+ + NADH + Urate  (cytosol)
   Genes: WP_053549268.1 or WP_053549270.1 or WP_082350996.1

21. Xanthine phosphoribosyltransferase (XPPT), EC 2.4.2.8
   5-Phospho-alpha-D-ribose 1-diphosphate + Xanthine → Diphosphate + Xanthosine 5'-phosphate  (cytosol)
   Genes: WP_053551227.1

22. Adenylate kinase (ADK1), EC 2.7.4.3
   AMP + ATP ⇌ 2 ADP  (cytosol)
   Genes: WP_053551563.1

23. Adentylate kinase (GTP) (ADK3), EC 2.7.4.4
   AMP + GTP ⇌ ADP + GDP  (cytosol)
   Genes: WP_053551563.1

24. Adentylate kinase (ITP) (ADK4)
   AMP + ITP ⇌ ADP + IDP  (cytosol)
   Genes: WP_053551563.1

25. Adenylate cyclase (ADNCYC), EC 4.6.1.1
   ATP → CAMP + Diphosphate  (cytosol)
   Genes: WP_053550386.1 or WP_053551515.1

26. 3',5'-cyclic-nucleotide phosphodiesterase (PDE1), EC 3.1.4.53
   CAMP + H2O → AMP + H+  (cytosol)
   Genes: WP_053551545.1 or WP_053552093.1

27. Adenosine kinase (ADNK1), EC 2.7.1.74
   Adenosine + ATP → ADP + AMP + H+  (cytosol)
   Genes: WP_053550132.1 or WP_053551563.1

28. Cytosine deaminase (CSND), EC 3.5.4.1
   Cytosine + H+ + H2O → Ammonium + Uracil  (cytosol)
   Genes: WP_053549323.1

29. Cytidylate kinase (CMP) (CYTK1), EC 2.7.4.25
   ATP + CMP ⇌ ADP + CDP  (cytosol)
   Genes: WP_053550302.1

30. Nucleoside-diphosphate kinase (ATP:CDP) (NDPK3), EC 2.7.4.6
   ATP + CDP ⇌ ADP + CTP  (cytosol)
   Genes: WP_053550129.1

31. Nucleoside-triphosphatase (CTP) (NTP5), EC 3.6.1.5
   CTP + H2O → CDP + H+ + Phosphate  (cytosol)
   Genes: WP_082350995.1

32. Ribonucleoside-diphosphate reductase (CDP) (RNDR3), EC 1.17.4.1
   CDP + Reduced thioredoxin → DCDP + H2O + Oxidized thioredoxin  (cytosol)
   Genes: WP_053550458.1 or WP_053551856.1

33. Cytidylate kinase (dCMP) (CYTK2), EC 2.7.4.25
   ATP + DCMP ⇌ ADP + DCDP  (cytosol)
   Genes: WP_053550302.1

34. Nucleoside-diphosphate kinase (ATP:dCDP) (NDPK7), EC 2.7.4.6
   ATP + DCDP ⇌ ADP + DCTP  (cytosol)
   Genes: WP_053550129.1

35. Nucleoside triphosphate pyrophosphorylase (dctp) (NTPP3), EC 3.6.1.65
   DCTP + H2O → DCMP + H+ + Diphosphate  (cytosol)
   Genes: WP_053550870.1

36. 5'-nucleotidase (dCMP) (NTD3), EC 3.1.3.89
   DCMP + H2O → Deoxycytidine + Phosphate  (cytosol)
   Genes: WP_053549321.1 or WP_053551499.1

37. Nucleoside triphosphate pyrophosphorylase (ctp) (NTPP4), EC 3.6.1.8
   CTP + H2O → CMP + H+ + Diphosphate  (cytosol)
   Genes: WP_053550870.1

38. Ribonucleoside triphosphate reductase  CTP (RNTR3), EC 1.17.4.2
   CTP + Reduced thioredoxin → DCTP + H2O + Oxidized thioredoxin  (cytosol)
   Genes: WP_053549642.1

39. Diguanylate cyclase (DGUNC)
   2 GTP → 2 Diphosphate + Cyclic diguanosine monophosphate  (cytosol)
   Genes: WP_053549273.1 or WP_053549537.1 or WP_053549609.1 or WP_053550388.1 or WP_053550459.1 or WP_053550669.1 or WP_053550674.1 or WP_053551124.1 or WP_053551252.1 or WP_053551281.1 or WP_053551353.1 or WP_053551451.1 or WP_082351049.1 or WP_082351084.1 or WP_082351225.1

40. GTP diphosphohydrolase (GTPH1), EC 3.6.1.5
   GTP + 2 H2O → GMP + 2 H+ + 2 Phosphate  (cytosol)
   Genes: WP_053552360.1

41. GTP amine hydrolysis (spontaneous) (GTPHs)
   GTP + H+ + H2O → Ammonium + XTP  (cytosol)
   Genes: none (spontaneous)

42. Nucleoside triphosphate pyrophosphorylase (xtp) (NTPP11), EC 3.6.1.66
   H2O + XTP → H+ + Diphosphate + Xanthosine 5'-phosphate  (cytosol)
   Genes: WP_053550125.1

43. Guanylate cyclase (GUACYC), EC 4.6.1.2
   GTP → 3',5'-Cyclic GMP + Diphosphate  (cytosol)
   Genes: WP_053551515.1

44. 3',5'-cyclic-nucleotide phosphodiesterase (PDE4), EC 3.1.4.35
   3',5'-Cyclic GMP + H2O → GMP + H+  (cytosol)
   Genes: WP_053552093.1

45. Linear diguanylate phosphodiesterase (LDGUNPD)
   H2O + 5-Phosphoguanylyl(3->5)guanosine → 2 GMP + H+  (cytosol)

46. Nucleoside-diphosphate kinase (ATP:GDP) (NDPK1), EC 2.7.4.6
   ATP + GDP ⇌ ADP + GTP  (cytosol)
   Genes: WP_053550129.1

47. Nucleoside-diphosphate kinase (ATP:UDP) (NDPK2), EC 2.7.4.6
   ATP + UDP ⇌ ADP + UTP  (cytosol)
   Genes: WP_053550129.1

48. Nucleoside triphosphate pyrophosphorylase (utp) (NTPP8), EC 3.6.1.8
   H2O + UTP → H+ + Diphosphate + UMP  (cytosol)
   Genes: WP_053550870.1

49. Ribonucleoside triphosphate reductase  UTP (RNTR4), EC 1.17.4.2
   Reduced thioredoxin + UTP → DUTP + H2O + Oxidized thioredoxin  (cytosol)
   Genes: WP_053549642.1

50. DUTP diphosphatase (DUTPDP), EC 3.6.1.23
   DUTP + H2O → DUMP + H+ + Diphosphate  (cytosol)
   Genes: WP_053550636.1 or WP_053550870.1

51. 5'-nucleotidase (dUMP) (NTD1), EC 3.1.3.89
   DUMP + H2O → Deoxyuridine + Phosphate  (cytosol)
   Genes: WP_053549321.1 or WP_053551499.1

52. Thymidylate synthase (TMDS), EC 2.1.1.45
   DUMP + 5,10-Methylenetetrahydrofolate → 7,8-Dihydrofolate + DTMP  (cytosol)
   Genes: WP_053550841.1 or WP_053552424.1

53. DTMP kinase (DTMPK), EC 2.7.4.9
   ATP + DTMP ⇌ ADP + DTDP  (cytosol)
   Genes: WP_053550782.1

54. Nucleoside-diphosphate kinase (ATP:dTDP) (NDPK4), EC 2.7.4.6
   ATP + DTDP ⇌ ADP + DTTP  (cytosol)
   Genes: WP_053550129.1

55. Nucleoside triphosphate pyrophosphorylase (dttp) (NTPP7), EC 3.6.1.19
   DTTP + H2O → DTMP + H+ + Diphosphate  (cytosol)
   Genes: WP_053550870.1

56. 5'-nucleotidase (dTMP) (NTD5), EC 3.1.3.89
   DTMP + H2O → Phosphate + Thymidine  (cytosol)
   Genes: WP_053549321.1 or WP_053551499.1

57. Nucleoside-diphosphate kinase (ATP:dUDP) (NDPK6), EC 2.7.4.6
   ATP + DUDP ⇌ ADP + DUTP  (cytosol)
   Genes: WP_053550129.1

58. Nicotinate-nucleotide adenylyltransferase (NNATr), EC 2.7.7.18
   ATP + H+ + Nicotinate D-ribonucleotide ⇌ Deamino-NAD+ + Diphosphate  (cytosol)
   Genes: WP_053549512.1

59. 5'-nucleotidase (CMP) (NTD4), EC 3.1.3.91
   CMP + H2O → Cytidine + Phosphate  (cytosol)
   Genes: WP_053551852.1

60. Nucleoside-triphosphatase (ITP) (NTP10), EC 3.6.1.5
   H2O + ITP → H+ + IDP + Phosphate  (cytosol)
   Genes: WP_082350995.1

61. Nucleoside-triphosphatase (GTP) (NTP3), EC 3.6.5.6
   GTP + H2O → GDP + H+ + Phosphate  (cytosol)
   Genes: WP_082350995.1

62. Nucleoside triphosphate pyrophosphorylase (gtp) (NTPP2), EC 3.6.1.8
   GTP + H2O → GMP + H+ + Diphosphate  (cytosol)
   Genes: WP_053550870.1 or WP_082351069.1

63. Nucleoside triphosphate pyrophosphorylase (atp) (NTPP6), EC 3.6.1.8
   ATP + H2O → AMP + H+ + Diphosphate  (cytosol)
   Genes: WP_053550870.1

64. Ribonucleoside-diphosphate reductase (ADP) (RNDR1), EC 1.17.4.1
   ADP + Reduced thioredoxin → DADP + H2O + Oxidized thioredoxin  (cytosol)
   Genes: WP_053550458.1 or WP_053551856.1

65. Deoxyadenylate kinase (DADK), EC 2.7.4.3
   ATP + DAMP ⇌ ADP + DADP  (cytosol)
   Genes: WP_053550578.1 or WP_053551563.1

66. Nucleoside-diphosphate kinase (ATP:dADP) (NDPK8), EC 2.7.4.6
   ATP + DADP ⇌ ADP + DATP  (cytosol)
   Genes: WP_053550129.1

67. DATP amine hydrolysis (spontaneous) (DATPHs)
   DATP + H+ + H2O → DITP + Ammonium  (cytosol)
   Genes: none (spontaneous)

68. Nucleoside triphosphate pyrophosphorylase (ditp) (NTPP10), EC 3.6.1.66
   DITP + H2O → DIMP + H+ + Diphosphate  (cytosol)
   Genes: WP_053550125.1

69. 5'-nucleotidase (dIMP) (NTD12)
   DIMP + H2O → Deoxyinosine + Phosphate  (cytosol)
   Genes: WP_053549321.1 or WP_053551499.1

70. Nucleoside triphosphate pyrophosphorylase (datp) (NTPP5), EC 3.6.1.19
   DATP + H2O → DAMP + H+ + Diphosphate  (cytosol)
   Genes: WP_053550870.1

71. 5'-nucleotidase (dAMP) (NTD6), EC 3.1.3.89
   DAMP + H2O → Deoxyadenosine + Phosphate  (cytosol)
   Genes: WP_053549321.1 or WP_053551499.1

72. Ribonucleoside-diphosphate reductase (GDP) (RNDR2), EC 1.17.4.1
   GDP + Reduced thioredoxin → DGDP + H2O + Oxidized thioredoxin  (cytosol)
   Genes: WP_053550458.1 or WP_053551856.1

73. Deoxyguanylate kinase (dGMP:ATP) (DGK1), EC 2.7.4.8
   ATP + DGMP ⇌ ADP + DGDP  (cytosol)
   Genes: WP_053550567.1

74. Nucleoside-diphosphate kinase (ATP:dGDP) (NDPK5), EC 2.7.4.6
   ATP + DGDP ⇌ ADP + DGTP  (cytosol)
   Genes: WP_053550129.1

75. Nucleoside triphosphate pyrophosphorylase (dgtp) (NTPP1), EC 3.6.1.19
   DGTP + H2O → DGMP + H+ + Diphosphate  (cytosol)
   Genes: WP_053550870.1 or WP_082351069.1

76. 5'-nucleotidase (dGMP) (NTD8), EC 3.1.3.89
   DGMP + H2O → Deoxyguanosine + Phosphate  (cytosol)
   Genes: WP_053549321.1 or WP_053551499.1

77. Nucleoside triphosphate tripolyhydrolase (NTPTP1), EC 3.1.5.1
   DGTP + H2O → Deoxyguanosine + Inorganic triphosphate  (cytosol)
   Genes: WP_053550788.1

78. Ribonucleoside-diphosphate reductase (UDP) (RNDR4), EC 1.17.4.1
   Reduced thioredoxin + UDP → DUDP + H2O + Oxidized thioredoxin  (cytosol)
   Genes: WP_053550458.1 or WP_053551856.1

79. Ribonucleoside triphosphate reductase  ATP (RNTR1), EC 1.17.4.2
   ATP + Reduced thioredoxin → DATP + H2O + Oxidized thioredoxin  (cytosol)
   Genes: WP_053549642.1

80. Ribonucleoside triphosphate reductase  GTP (RNTR2), EC 1.17.4.2
   GTP + Reduced thioredoxin → DGTP + H2O + Oxidized thioredoxin  (cytosol)
   Genes: WP_053549642.1